Pathway: Toll and Imd signaling pathway - Polistes canadensis
KEGG pathway pcf04624
Organism: Polistes canadensis (Eukaryotes > Animals > Insects > Hymenoptera)
The steps and any description are KEGG's general ones. This genome's genes are matched to them by orthology.
Class: Organismal Systems > Immune system

[Interactions and regulation (reference wiring, genes placed by orthology)]
- 106788543 [GNBP3] activates 106788486 [MODSP].
- 106791528 [GNBP1] activates 106788486 [MODSP].
- spz5 activates Toll-6/Tl/106784503 [TL].
- Toll-6/Tl/106784503 [TL] activates Myd88.
- tub binds Myd88 and pll.
- pll activates cact by phosphorylation.
- cact binds Dl.
- slmb activates cact by ubiquitination.
- Dl activates Def2 group (Def2, 106786056 [DEF], 106786068 [DEF], 106793836 [DEF]).
- 106787395 [DUOX] activates Hydrogen peroxide.
- Mekk1 activates lic by phosphorylation.
- lic activates 106786367 [P38] by phosphorylation.
- 106786367 [P38] activates Atf-2 by phosphorylation.
- eff binds Uev1A and Diap2.
- Uev1A binds 106788569 [UBE2N].
- Diap2 binds 106788569 [UBE2N].
- Diap2 binds Imd and Dredd (ubiquitination).
- Dredd activates Imd.
- Dredd binds Fadd.
- Imd activates 106793886 [MAP3K7].
- 106793886 [MAP3K7] activates 106787706 [MAP2K7] by phosphorylation.
- 106793886 [MAP3K7] binds Tab2.
- 106787706 [MAP2K7] activates bsk by phosphorylation.
- Fadd binds Imd.
- pirk inhibits PGRP-LE and Imd.
- PGRP-LE activates Imd.
- IKKbeta activates Rel by phosphorylation.
- casp inhibits Rel.
- Rel activates pirk.

[Genes]
- Fadd (106787442): FAS-associated death domain protein [K02373]
- Rel (106785644): nuclear factor NF-kappa-B p100 subunit isoform X1 [K02580]
- slmb (106785883): beta-TrCP isoform X1 [K03362]
- Dredd (106791240): caspase-8-like [K04398; EC 3.4.22.61]
- Tab2 (106784177): TAK1-binding protein 2 [K04404]
- 106793886: mitogen-activated protein kinase kinase kinase 7 [K04427; EC 2.7.11.25]
- Mekk1 (106786486): mitogen-activated protein kinase kinase kinase 4 [K04428; EC 2.7.11.25]
- 106787706: mitogen-activated protein kinase kinase 7 [K04431; EC 2.7.12.2]
- lic (106788422): mitogen-activated protein kinase kinase 3 [K04432; EC 2.7.12.2]
- bsk (106786247): stress-activated protein kinase JNK isoform X1 [K04440; EC 2.7.11.24]
- 106786367: mitogen-activated protein kinase 14B-like isoform X1 [K04441; EC 2.7.11.24]
- 106790673: transcription factor AP-1-like [K04448]
- 106790674: transcription factor AP-1-like [K04448]
- Atf-2 (106791946): cyclic AMP-dependent transcription factor ATF-2 [K04450]
- Myd88 (106786257): myeloid differentiation primary response protein MyD88 [K04729]
- pll (106793407): interleukin-1 receptor-associated kinase 1 [K04730; EC 2.7.11.1]
- tub (106789276): interleukin-1 receptor-associated kinase 4 [K04733; EC 2.7.11.1]
- cact (106787186): NF-kappa-B inhibitor cactus [K04734]
- eff (106792610): ubiquitin-conjugating enzyme E2-17 kDa [K06689; EC 2.3.2.23]
- IKKbeta (106785497): inhibitor of nuclear factor kappa-B kinase subunit alpha-like [K07209; EC 2.7.11.10]
- kay (106787259): transcription factor kayak isoform X1 [K09031]
- Dl (106789529): embryonic polarity protein dorsal-like isoform X1 [K09254]
- 106785242: nuclear anchorage protein 1-like [K09255]
- 106789620: ankyrin-2-like [K09255]
- 106788569: ubiquitin-conjugating enzyme E2 N [K10580; EC 2.3.2.23]
- Uev1A (106785231): ubiquitin-conjugating enzyme E2 variant 2 [K10704]
- 106787395: dual oxidase 2-like [K13411; EC 1.6.3.1, 1.11.1.-]
- Diap2 (106791785): death-associated inhibitor of apoptosis 2-like isoform X1 [K16060]
- 106784503: protein toll-like [K18809]
- Toll-6 (106786802): slit homolog 1 protein [K18809]
- Tl (106791956): protein toll [K18809]
- Def2 (106784392): defensin-2-like [K20668]
- 106786056: defensin-1-like isoform X1 [K20668]
- 106786068: defensin-1-like [K20668]
- 106793836: defensin-1-like [K20668]
- 106788486: low-density lipoprotein receptor-related protein 2-like [K20674; EC 3.4.21.-]
- 106788543: gram-negative bacteria-binding protein 3 [K20692]
- spz5 (106790239): uncharacterized protein LOC106790239 [K20694]
- 106791528: gram-negative bacteria-binding protein 1 [K20697]
- Imd (106784412): immune deficiency [K20699]
- pirk (106788595): poor Imd response upon knock-in [K20701]
- casp (106793264): FAS-associated factor 1 [K20703]
- PGRP-LE (106793239): peptidoglycan recognition protein LC [K24075]
